Purine and Pyrimidine Biosynthesis in Micromonospora sediminicola DSM 45794
Subsystem of EMBL GEMs Micromonospora sediminicola DSM 45794, a genome-scale metabolic model of Micromonospora sediminicola DSM 45794. It holds 22 reactions and 25 genes.
The model file names no subsystems; reactions are grouped by the subsystem or pathway that their identifiers have in BiGG, VMH, KEGG or MetaCyc, so a group may be only a fragment of its pathway.

1. Adenylosuccinate synthase, EC 6.3.4.4
   L-Aspartate + GTP + IMP → N6-(1,2-Dicarboxyethyl)-AMP + GDP + 2 H+ + Phosphate  (cytosol)
   Genes: WP_091565760.1 or WP_091565793.1

2. Adenylsuccinate lyase, EC 4.3.2.2
   N6-(1,2-Dicarboxyethyl)-AMP ⇌ AMP + Fumarate  (cytosol)
   Genes: WP_091576727.1

3. Adenylosuccinate lyase, EC 4.3.2.2
   (S)-2-[5-Amino-1-(5-phospho-D-ribosyl)imidazole-4-carboxamido]succinate ⇌ 5-Amino-1-(5-Phospho-D-ribosyl)imidazole-4-carboxamide + Fumarate  (cytosol)
   Genes: WP_091576727.1

4. Phosphoribosylaminoimidazolecarboxamide formyltransferase, EC 2.1.2.3
   10-Formyltetrahydrofolate + 5-Amino-1-(5-Phospho-D-ribosyl)imidazole-4-carboxamide ⇌ 5-Formamido-1-(5-phospho-D-ribosyl)imidazole-4-carboxamide + 5,6,7,8-Tetrahydrofolate  (cytosol)
   Genes: WP_091570469.1

5. IMP cyclohydrolase, EC 3.5.4.10
   H2O + IMP ⇌ 5-Formamido-1-(5-phospho-D-ribosyl)imidazole-4-carboxamide  (cytosol)
   Genes: WP_091570469.1

6. Phosphoribosylglycinamide formyltransferase, EC 2.1.2.2
   10-Formyltetrahydrofolate + N1-(5-Phospho-D-ribosyl)glycinamide ⇌ N2-Formyl-N1-(5-phospho-D-ribosyl)glycinamide + H+ + 5,6,7,8-Tetrahydrofolate  (cytosol)
   Genes: WP_091570465.1

7. Phosphoribosylformylglycinamidine synthase, EC 6.3.5.3
   ATP + N2-Formyl-N1-(5-phospho-D-ribosyl)glycinamide + L-Glutamine + H2O → ADP + 2-(Formamido)-N1-(5-phospho-D-ribosyl)acetamidine + L-Glutamate + H+ + Phosphate  (cytosol)

8. Phosphoribosylaminoimidazole synthase, EC 6.3.3.1
   ATP + 2-(Formamido)-N1-(5-phospho-D-ribosyl)acetamidine → ADP + 5-amino-1-(5-phospho-D-ribosyl)imidazole + 2 H+ + Phosphate  (cytosol)
   Genes: WP_091565718.1

9. Aspartate carbamoyltransferase, EC 2.1.3.2
   L-Aspartate + Carbamoyl phosphate → N-Carbamoyl-L-aspartate + H+ + Phosphate  (cytosol)
   Genes: WP_091578045.1

10. Dihydroorotase, EC 3.5.2.3
   (S)-Dihydroorotate + H2O ⇌ N-Carbamoyl-L-aspartate + H+  (cytosol)
   Genes: WP_091578043.1

11. CTP synthase (glutamine), EC 6.3.4.2
   ATP + L-Glutamine + H2O + UTP → ADP + CTP + L-Glutamate + 2 H+ + Phosphate  (cytosol)
   Genes: WP_091577853.1

12. Dihydoorotic acid dehydrogenase (quinone8)
   (S)-Dihydroorotate + Ubiquinone-8 → Orotate + Ubiquinol-8  (cytosol)
   Genes: WP_091578034.1

13. Orotate phosphoribosyltransferase, EC 2.4.2.10
   Orotidine 5'-phosphate + Diphosphate ⇌ Orotate + 5-Phospho-alpha-D-ribose 1-diphosphate  (cytosol)
   Genes: WP_091576739.1 or WP_091578886.1

14. Glutamine phosphoribosyldiphosphate amidotransferase, EC 2.4.2.14
   L-Glutamine + H2O + 5-Phospho-alpha-D-ribose 1-diphosphate → L-Glutamate + Diphosphate + 5-Phospho-beta-D-ribosylamine  (cytosol)
   Genes: WP_091573300.1 or WP_091576715.1

15. Phosphoribosylglycinamide synthase, EC 6.3.4.13
   ATP + Glycine + 5-Phospho-beta-D-ribosylamine ⇌ ADP + N1-(5-Phospho-D-ribosyl)glycinamide + H+ + Phosphate  (cytosol)
   Genes: WP_091576735.1

16. Dihydroorotic acid (menaquinone-8)
   (S)-Dihydroorotate + Menaquinone 8 → Menaquinol 8 + Orotate  (cytosol)
   Genes: WP_091578034.1

17. Dihydoorotic acid dehydrogenase  irreversible, EC 1.3.99.11
   (S)-Dihydroorotate + O2 → Hydrogen peroxide + Orotate  (cytosol)
   Genes: WP_091578034.1

18. IMP dehydrogenase, EC 1.1.1.205
   H2O + IMP + NAD+ → H+ + NADH + Xanthosine 5'-phosphate  (cytosol)
   Genes: WP_091570284.1 or WP_091571557.1 or WP_091576354.1 or (WP_091570342.1 and WP_091570345.1 and WP_091582203.1)

19. GMP synthase, EC 6.3.5.2
   ATP + Ammonium + Xanthosine 5'-phosphate → AMP + GMP + 2 H+ + Diphosphate  (cytosol)
   Genes: WP_091572886.1

20. GMP synthase, EC 6.3.5.2
   ATP + L-Glutamine + H2O + Xanthosine 5'-phosphate → AMP + L-Glutamate + GMP + 2 H+ + Diphosphate  (cytosol)
   Genes: WP_091570365.1 or WP_091572886.1

21. Orotidine-5'-phosphate decarboxylase, EC 4.1.1.23
   H+ + Orotidine 5'-phosphate → CO2 + UMP  (cytosol)
   Genes: WP_091578028.1

22. Phosphoribosylaminoimidazolesuccinocarboxamide synthase, EC 6.3.2.6
   5-amino-1-(5-phospho-D-ribosyl)imidazole-4-carboxylate + L-Aspartate + ATP → (S)-2-[5-Amino-1-(5-phospho-D-ribosyl)imidazole-4-carboxamido]succinate + ADP + H+ + Phosphate  (cytosol)
   Genes: WP_091570827.1

Genes: WP_091576727.1, WP_091565760.1, WP_091565793.1, WP_091570469.1, WP_091578045.1, WP_091577853.1, WP_091578034.1, WP_091578043.1, WP_091570465.1, WP_091573300.1, WP_091576715.1, WP_091572886.1, WP_091570365.1, WP_091570284.1, WP_091571557.1, WP_091576354.1, WP_091570342.1, WP_091570345.1, WP_091582203.1, WP_091578028.1, WP_091576739.1, WP_091578886.1, WP_091576735.1, WP_091565718.1, WP_091570827.1